Lateral root development

Organism: Musa acuminata
Source: Plant Reactome R-MAC-9030693; GO: lateral root development (GO:0048527)

Inferred computationally, by protein orthology, from the curated rice pathway; names of forms and residue numbers follow that pathway's proteins.

Part of: Root structure development
Sub-pathways:
- Lateral root initiation (followed by: Lateral root emergence)
- Lateral root emergence

Members (sub-pathways included) (9): Ma01_g11860, Ma03_g25110, Ma03_g32550, Ma04_g02770, Ma04_g10570, Ma04_g27630, Ma04_g29070, Ma05_g29320, Ma07_g26830